L-proline biosynthesis in Scytonema hofmannii PCC 7110

Class: Amino-acid biosynthesis. Proteins placed by automatic annotation (unreviewed entries).

Sub-pathway: L-glutamate 5-semialdehyde from L-glutamate
Step 1 of 2: glutamate 5-kinase (EC 2.7.2.11). Genes: proB (WA1_15745, A0A139X9X8)
  L-glutamate + ATP = L-glutamyl 5-phosphate + ADP [RHEA:14877]
Step 2 of 2: glutamate-5-semialdehyde dehydrogenase (EC 1.2.1.41). Genes: proA (WA1_25970, A0A139X791), proA (WA1_12145, A0A139XFA8)
  L-glutamate 5-semialdehyde + phosphate + NADP(+) = L-glutamyl 5-phosphate + NADPH + H(+) [RHEA:19541]

Sub-pathway: L-proline from L-glutamate 5-semialdehyde
Step 1 of 1: pyrroline-5-carboxylate reductase (EC 1.5.1.2). Genes: proC (WA1_48385, A0A139WYB7)
  L-proline + NAD(+) = (S)-1-pyrroline-5-carboxylate + NADH + 2 H(+) [RHEA:14105]
  L-proline + NADP(+) = (S)-1-pyrroline-5-carboxylate + NADPH + 2 H(+) [RHEA:14109]
